One subsystem of EMBL GEMs Pedobacter psychrophilus CCM 8644, a genome-scale metabolic model of Pedobacter psychrophilus CCM 8644: 27 reactions and 19 genes.
The model file names no subsystems; reactions are grouped by the subsystem or pathway that their identifiers have in BiGG, VMH, KEGG or MetaCyc, so a group may be only a fragment of its pathway.

- N2-Acetyl-L-ornithine + H2O -> Acetate + Ornithine in the cytosol. Acetylornithine deacetylase (EC 3.5.1.16), encoded by WP_068823354.1.
- Carbamoyl phosphate + Ornithine <-> L-Citrulline + H+ + Phosphate in the cytosol. Ornithine carbamoyltransferase (EC 2.1.3.3), encoded by WP_068823353.1.
- L-Aspartate + ATP + L-Citrulline -> AMP + N(omega)-(L-Arginino)succinate + H+ + Diphosphate in the cytosol. Argininosuccinate synthase (EC 6.3.4.5), encoded by WP_068821491.1 or WP_068823347.1.
- N(omega)-(L-Arginino)succinate <-> L-Arginine + Fumarate in the cytosol. Argininosuccinate lyase (EC 4.3.2.1), encoded by WP_068821491.1.
- L-Arginine + H+ -> Agmatine + CO2 in the cytosol. Arginine decarboxylase (EC 4.1.1.19), encoded by WP_068821168.1.
- 2-Oxoglutarate + Ornithine -> L-Glutamate + L-Glutamate 5-semialdehyde in the cytosol. Ornithine transaminase (EC 2.6.1.13), encoded by WP_068820876.1.
- L-Glutamate 5-semialdehyde -> 1-Pyrroline-5-carboxylate + H+ + H2O in the cytosol. L-glutamate 5-semialdehyde dehydratase (spontaneous), spontaneous (no gene).
- 1-Pyrroline-5-carboxylate + 2 H2O + NAD+ -> L-Glutamate + H+ + NADH in the cytosol. 1-pyrroline-5-carboxylate dehydrogenase (EC 1.5.1.12), encoded by WP_068823650.1.
- Acetyl-CoA + L-Glutamate -> N-Acetyl-L-glutamate + CoA + H+ in the cytosol. N-acetylglutamate synthase (EC 2.3.1.1), no gene assigned.
- N-Acetyl-L-glutamate + ATP -> N-Acetyl-L-glutamyl 5-phosphate + ADP in the cytosol. Acetylglutamate kinase (EC 2.7.2.8), encoded by WP_082911457.1.
- N-Acetyl-L-glutamate 5-semialdehyde + NADP+ + Phosphate <-> N-Acetyl-L-glutamyl 5-phosphate + H+ + NADPH in the cytosol. N-acetyl-g-glutamyl-phosphate reductase (EC 1.2.1.38), encoded by WP_068823348.1.
- N2-Acetyl-L-ornithine + 2-Oxoglutarate <-> N-Acetyl-L-glutamate 5-semialdehyde + L-Glutamate in the cytosol. Acetylornithine transaminase (EC 2.6.1.11), encoded by WP_068820876.1 or WP_068823350.1.
- N-Acetyl-L-glutamate 5-semialdehyde + H2O -> Acetate + L-Glutamate 5-semialdehyde in the cytosol. N-acetylornithine deacetylase, encoded by WP_068823354.1.
- ATP + L-Glutamate -> ADP + L-Glutamate 5-phosphate in the cytosol. Glutamate 5-kinase (EC 2.7.2.11), encoded by WP_068821456.1.
- L-Glutamate 5-phosphate + H+ + NADPH -> L-Glutamate 5-semialdehyde + NADP+ + Phosphate in the cytosol. Glutamate-5-semialdehyde dehydrogenase (EC 1.2.1.41), encoded by WP_068821325.1.
- L-Glutamate + 2-keto-4-methylthiobutyrate -> 2-Oxoglutarate + L-Methionine in the cytosol. 2-keto-4-methylthiobutyrate transamination (EC 2.6.1.5, 2.6.1.57), encoded by WP_068821914.1.
- 4-Aminobutanoate + 2-Oxoglutarate -> L-Glutamate + Succinic semialdehyde in the cytosol. 4-aminobutyrate transaminase (EC 2.6.1.19), encoded by WP_068823569.1.
- H2O + NAD+ + Succinic semialdehyde -> 2 H+ + NADH + Succinate in the cytosol. Succinate-semialdehyde dehydrogenase (NAD) (EC 1.2.1.24), encoded by WP_068822469.1.
- H2O + NADP+ + Succinic semialdehyde -> 2 H+ + NADPH + Succinate in the cytosol. Succinate-semialdehyde dehydrogenase (NADP) (EC 1.2.1.79), encoded by WP_068822469.1.
- 2-Oxoglutarate + Putrescine -> 4-Aminobutanal + L-Glutamate in the cytosol. Putrescine Transaminase (EC 2.6.1.82), encoded by WP_068820876.1.
- 1-Pyrroline-5-carboxylate + 2 H+ + NADPH -> NADP+ + L-Proline in the cytosol. Pyrroline-5-carboxylate reductase (EC 1.5.1.2), encoded by WP_068823450.1.
- 1-Pyrroline-5-carboxylate + 2 H+ + NADH -> NAD+ + L-Proline in the cytosol. Pyrroline-5-carboxylate reductase(nadh) (EC 1.5.99.8), encoded by WP_068823450.1.
- 2 ATP + L-Glutamine + H2O + Bicarbonate -> 2 ADP + Carbamoyl phosphate + L-Glutamate + 2 H+ + Phosphate in the cytosol. Carbamoyl-phosphate synthase (glutamine-hydrolysing) (EC 6.3.5.5), encoded by WP_068822230.1 or WP_068822642.1 or (WP_068822230.1 and WP_068822642.1).
- 5-Methylthio-D-ribose + ATP -> ADP + H+ + 5-Methylthio-5-deoxy-D-ribose 1-phosphate in the cytosol. 5-methylthioribose kinase (EC 2.7.1.100), encoded by WP_068823697.1.
- 5-Methylthio-5-deoxy-D-ribose 1-phosphate <-> 5-Methylthio-5-deoxy-D-ribulose 1-phosphate in the cytosol. 5-methylthioribose-1-phosphate isomerase (EC 5.3.1.23), encoded by WP_068823697.1.
- 5-Methylthio-5-deoxy-D-ribulose 1-phosphate -> H2O + 2,3-diketo-5-methylthio-1-phosphopentane in the cytosol. 5-Methylthio-5-deoxy-D-ribulose 1-phosphate dehydratase (EC 4.2.1.109), no gene assigned.
- 3 H2O + 2 NAD+ + 2,3-diketo-5-methylthio-1-phosphopentane -> Formate + 4 H+ + 2 NADH + Phosphate + 2-keto-4-methylthiobutyrate in the cytosol. 2,3-diketo-5-methylthio-1-phosphopentane degradation reaction, no gene assigned.

Subsystem: Arginine and proline metabolism